A KEGG organism pathway
Organism: Vibrio kanaloae (Prokaryotes > Bacteria > other Gammaproteobacteria > Vibrio)
Derived from the reference map by orthology, which does not show that the pathway is active here.

Reaction sequence 1 (genes listed for only part of it)
1) L-Glutamate => 4-Aminobutanoate. Reaction R00261. No gene is listed for this step.
2) 4-Aminobutanoate <=> Succinate semialdehyde. 4-Aminobutanoate + 2-Oxoglutarate <=> Succinate semialdehyde + L-Glutamate (R01648, EC 2.6.1.19). Catalysed by 4-aminobutyrate aminotransferase / (S)-3-amino-2-methylpropionate transaminase / 5-aminovalerate transaminase: gabT (BTD91_16540).
3) Succinate semialdehyde => Succinate. Succinate semialdehyde + NAD+ + H2O <=> Succinate + NADH + H+ (R00713, EC 1.2.1.16). Catalysed by succinate-semialdehyde dehydrogenase / glutarate-semialdehyde dehydrogenase: BTD91_16545, BTD91_18365. Alternatively: Succinate semialdehyde + NADP+ + H2O <=> Succinate + NADPH + H+ (R00714, EC 1.2.1.16, 1.2.1.79). Catalysed by succinate-semialdehyde dehydrogenase / glutarate-semialdehyde dehydrogenase: BTD91_16545, BTD91_18365.

Further reactions
  Acetyl-CoA <=> Acetoacetyl-CoA. 2 Acetyl-CoA <=> CoA + Acetoacetyl-CoA (R00238, EC 2.3.1.9). Catalysed by acetyl-CoA C-acetyltransferase: BTD91_19630.
  Acetoacetate => Acetoacetyl-CoA. ATP + Acetoacetate + CoA <=> AMP + Diphosphate + Acetoacetyl-CoA (R01357, EC 6.2.1.16). Catalysed by acetoacetyl-CoA synthetase: BTD91_17165.
  Succinate <=> Fumarate. Quinone + Succinate <=> Hydroquinone + Fumarate (R02164, EC 1.3.5.1). Catalysed by succinate dehydrogenase flavoprotein subunit: sdhA (BTD91_02215); succinate dehydrogenase iron-sulfur subunit: BTD91_02210; succinate dehydrogenase cytochrome b subunit: sdhC (BTD91_02225); succinate dehydrogenase membrane anchor subunit: sdhD (BTD91_02220); succinate dehydrogenase flavoprotein subunit: frdA (BTD91_05175); succinate dehydrogenase iron-sulfur subunit: BTD91_05180; succinate dehydrogenase subunit C: frdC (BTD91_05185); succinate dehydrogenase subunit D: frdD (BTD91_05190).
  Pyruvate => Acetyl-CoA. Acetyl-CoA + Formate <=> CoA + Pyruvate (R00212, EC 2.3.1.54). Catalysed by formate C-acetyltransferase: pflB (BTD91_01330).
  Pyruvate => (S)-2-Acetolactate. (S)-2-Acetolactate + CO2 <=> 2 Pyruvate (R00226, EC 2.2.1.6). Catalysed by acetolactate synthase I/II/III large subunit: BTD91_04470, BTD91_06385; acetolactate synthase I/III small subunit: ilvN (BTD91_04465); acetolactate synthase II small subunit: ilvM (BTD91_06380).
  Butanal => Butanoyl-CoA. Butanal + CoA + NAD+ <=> Butanoyl-CoA + NADH + H+ (R01172, EC 1.2.1.10). Catalysed by acetaldehyde dehydrogenase / alcohol dehydrogenase: adhE (BTD91_01765).
  Crotonoyl-CoA => Butanoyl-CoA. Butanoyl-CoA + NAD+ <=> Crotonoyl-CoA + NADH + H+ (R01171, EC 1.3.1.44). Catalysed by enoyl-[acyl-carrier protein] reductase / trans-2-enoyl-CoA reductase (NAD+): BTD91_12340, BTD91_20255.
  Crotonoyl-CoA <=> (S)-3-Hydroxybutanoyl-CoA. (S)-3-Hydroxybutanoyl-CoA <=> Crotonoyl-CoA + H2O (R03026, EC 4.2.1.17). Catalysed by 3-hydroxyacyl-CoA dehydrogenase / enoyl-CoA hydratase / 3-hydroxybutyryl-CoA epimerase: fadJ (BTD91_10805); 3-hydroxyacyl-CoA dehydrogenase / enoyl-CoA hydratase / 3-hydroxybutyryl-CoA epimerase / enoyl-CoA isomerase: fadB (BTD91_06150).
  (S)-3-Hydroxybutanoyl-CoA <=> Acetoacetyl-CoA. (S)-3-Hydroxybutanoyl-CoA + NAD+ <=> Acetoacetyl-CoA + NADH + H+ (R01975, EC 1.1.1.35). Catalysed by 3-hydroxyacyl-CoA dehydrogenase / enoyl-CoA hydratase / 3-hydroxybutyryl-CoA epimerase: fadJ; 3-hydroxyacyl-CoA dehydrogenase / enoyl-CoA hydratase / 3-hydroxybutyryl-CoA epimerase / enoyl-CoA isomerase: fadB.
  (S)-3-Hydroxybutanoyl-CoA <=> (R)-3-Hydroxybutanoyl-CoA (R03276, EC 5.1.2.3). Catalysed by 3-hydroxyacyl-CoA dehydrogenase / enoyl-CoA hydratase / 3-hydroxybutyryl-CoA epimerase: fadJ; 3-hydroxyacyl-CoA dehydrogenase / enoyl-CoA hydratase / 3-hydroxybutyryl-CoA epimerase / enoyl-CoA isomerase: fadB.
  (R)-3-Hydroxybutanoyl-CoA <=> Acetoacetyl-CoA. (R)-3-Hydroxybutanoyl-CoA + NADP+ <=> Acetoacetyl-CoA + NADPH + H+ (R01977, EC 1.1.1.36). Catalysed by acetoacetyl-CoA reductase: BTD91_19625.
  (R)-3-Hydroxybutanoyl-CoA <=> Poly-beta-hydroxybutyrate. n (R)-3-Hydroxybutanoyl-CoA <=> Poly-beta-hydroxybutyrate + n CoA (R04254, EC 2.3.1.304). Catalysed by poly[(R)-3-hydroxyalkanoate] polymerase subunit PhaC: phaC (BTD91_19640).
  Glutaconyl-1-CoA => Crotonoyl-CoA. Glutaconyl-1-CoA <=> Crotonoyl-CoA + CO2 (R03028, EC 1.3.8.6, 7.2.4.5). Catalysed by carboxybiotin decarboxylase: BTD91_08990.

Name of this pathway: Butanoate metabolism - Vibrio kanaloae
KEGG pathway vka00650
Class: Metabolism > Carbohydrate metabolism
